One subsystem of Gut microbiome atlas model msp_1501, a genome-scale metabolic model of unclassified Lachnospiraceae (metagenomic species pangenome msp_1501): 5 reactions.
The model file names no subsystems; reactions are grouped by the subsystem or pathway that their identifiers have in BiGG, VMH, KEGG or MetaCyc, so a group may be only a fragment of its pathway.

1. 2-Hydroxybutyrate:NAD+ oxidoreductase, EC 1.1.1.27
   NADH + H+ + 2-Oxobutyrate -> NAD + 2-Hydroxybutyrate  (cytosol)

2. Acetyl-CoA:formate C-acetyltransferase, EC 2.3.1.54
   CoA + 2-Oxobutyrate -> Formate + Propionyl-CoA  (cytosol)

3. acetyl-CoA:phosphate acetyltransferase, EC 2.3.1.8
   Phosphate + H+ + Propionyl-CoA <-> CoA + Propionyl phosphate  (cytosol)

4. ATP:acetate phosphotransferase, EC 2.7.2.1, 2.7.2.15
   ADP + Propionyl phosphate -> ATP + H+ + Propionate  (cytosol)

5. 2-oxobutanoate:ferredoxin 2-oxidoreductase (CoA-propanoylating), EC 1.2.7.1, 1.2.7.2
   CoA + 2-Oxobutyrate + 2 Oxidizedferredoxin <-> CO2 + 2 H+ + Propionyl-CoA + 2 Reducedferredoxin  (cytosol)

Subsystem: Propanoate metabolism